Ergosterol biosynthesis in Lepidopterella palustris CBS 459.81

Class: Steroid metabolism. Proteins placed by automatic annotation (unreviewed entries).

Other members. Genes: K432DRAFT_385767 (A0A8E2E2K4)
